L-cysteine biosynthesis in Enterococcus saigonensis

Class: Amino-acid biosynthesis. Proteins placed by automatic annotation (unreviewed entries).

Sub-pathway: L-cysteine from L-serine
Step 1 of 2: serine O-acetyltransferase (EC 2.3.1.30). Genes: cysE (EsVE80_01490, A0A679IHJ7)
  L-serine + acetyl-CoA = O-acetyl-L-serine + CoA [RHEA:24560]
Step 2 of 2: cysteine synthase (EC 2.5.1.47). Genes: cysK (EsVE80_13040, A0A679IM17)
  O-acetyl-L-serine + hydrogen sulfide = L-cysteine + acetate [RHEA:14829]
